# Lipid metabolism > phytosterol biosynthesis > phytosterol homeostasis

Organism: Triticum aestivum
Source: MapMan bin assignment (PLAZA 5.0)

Lipid metabolism > phytosterol biosynthesis > phytosterol homeostasis > regulatory protein (HISE1) (3):
LOC123087342, LOC123090587, LOC123095630

Identifier: 5.5.5
Parent bin: Lipid metabolism > phytosterol biosynthesis
Child terms with annotated genes: Lipid metabolism > phytosterol biosynthesis > phytosterol homeostasis > regulatory protein (HISE1) (3)
